FMN biosynthesis in Agrobacterium deltaense NCPPB 1641

Class: Cofactor biosynthesis. Proteins placed by automatic annotation (unreviewed entries).

Sub-pathway: FMN from riboflavin (ATP route)
Step 1 of 1: riboflavin kinase (EC 2.7.1.26); FAD synthase (EC 2.7.7.2). Genes: ribF (AGR7A_Cc270072, A0A1S7TNS3)
  riboflavin + ATP = FMN + ADP + H(+) [RHEA:14357]
  FMN + ATP + H(+) = FAD + diphosphate [RHEA:17237]
